Glycogen biosynthesis in Scytalopus superciliaris

Class: Glycan biosynthesis. Proteins placed by automatic annotation (unreviewed entries).

Member: glycogen(starch) synthase (EC 2.4.1.11). Genes: Gys2 (SCYSUP_R10610, A0A7L1YDJ3)
  [(1->4)-alpha-D-glucosyl](n) + UDP-alpha-D-glucose = [(1->4)-alpha-D-glucosyl](n+1) + UDP + H(+) [RHEA:18549]
Member: UTP--glucose-1-phosphate uridylyltransferase (EC 2.7.7.9). Genes: Ugp2 (SCYSUP_R04030, A0A7L1Y170)
  alpha-D-glucose 1-phosphate + UTP + H(+) = UDP-alpha-D-glucose + diphosphate [RHEA:19889]
